5-phospho-alpha-D-ribose 1-diphosphate biosynthesis in Bifidobacterium eulemuris

Class: Metabolic intermediate biosynthesis. Proteins placed by automatic annotation (unreviewed entries).

Sub-pathway: 5-phospho-alpha-D-ribose 1-diphosphate from D-ribose 5-phosphate (route I)
Step 1 of 1: ribose-phosphate diphosphokinase (EC 2.7.6.1). Genes: prs (BE0216_02275, A0A261GCC8)
  D-ribose 5-phosphate + ATP = 5-phospho-alpha-D-ribose 1-diphosphate + AMP + H(+) [RHEA:15609]
